Organism: Sphingomonas jatrophae. Proteins placed by automatic annotation (unreviewed entries).

Member: glucosamine-1-phosphate N-acetyltransferase (EC 2.3.1.157); UDP-N-acetylglucosamine diphosphorylase (EC 2.7.7.23). Genes: glmU (SAMN05192580_0411, A0A1I6JKN6)
  alpha-D-glucosamine 1-phosphate + acetyl-CoA = N-acetyl-alpha-D-glucosamine 1-phosphate + CoA + H(+) [RHEA:13725]
  N-acetyl-alpha-D-glucosamine 1-phosphate + UTP + H(+) = UDP-N-acetyl-alpha-D-glucosamine + diphosphate [RHEA:13509]

Pathway: LPS lipid A biosynthesis (bacterial outer membrane biogenesis) in Sphingomonas jatrophae.
